Organism: Rattus norvegicus (translated from human by orthology)
Evidence: text mining, prediction, high-throughput screens or automatic expansion of pathway diagrams; not curated as such by hand

Text-mined or predicted regulation:
E2f4 regulates transcription of [this gene product] [ARACNe-GTEx, HTRIdb, PAZAR, DoRothEA confidence D; PMID 17531812]
Transcription factors without a cited paper, each regulates transcription of [this gene product]: A0A8I5ZMQ8, Ets1, Foxa1, Runx1, Tal1, Tfap2c [PAZAR, DoRothEA confidence D]; A6HJD2, A6JMJ5 [ENCODE-proximal]

Target: Mrpl57
Identifier: A0A8I6AJG2